A KEGG organism pathway
Organism: Corallococcus coralloides (Prokaryotes > Bacteria > Myxococcota > Corallococcus)
Genes are placed on KEGG's reference pathway by orthology. The organism may not use every step.

Reactions
- Pyruvate => (S)-2-Acetolactate. (S)-2-Acetolactate + CO2 <=> 2 Pyruvate (R00226, EC 2.2.1.6). Catalysed by acetolactate synthase I/II/III large subunit: alsS (COCOR_02279), ilvB (COCOR_03787).
- 3-Methyl-2-oxobutanoic acid => L-Valine. L-Valine + 2-Oxoglutarate <=> 3-Methyl-2-oxobutanoic acid + L-Glutamate (R01214, EC 2.6.1.42). Catalysed by branched-chain amino acid aminotransferase: ilvE (COCOR_05070).
- 2-Oxobutanoate => (S)-2-Aceto-2-hydroxybutanoate. Pyruvate + 2-Oxobutanoate <=> (S)-2-Aceto-2-hydroxybutanoate + CO2 (R08648, EC 2.2.1.6). Catalysed by acetolactate synthase I/II/III large subunit: alsS, ilvB.
- (S)-3-Methyl-2-oxopentanoic acid => L-Isoleucine. L-Isoleucine + 2-Oxoglutarate <=> (S)-3-Methyl-2-oxopentanoic acid + L-Glutamate (R02199, EC 2.6.1.42). Catalysed by branched-chain amino acid aminotransferase: ilvE.
- L-Threonine => 2-Oxobutanoate. L-Threonine <=> 2-Oxobutanoate + Ammonia (R00996, EC 4.3.1.19). Catalysed by threonine dehydratase: ilvA (COCOR_06399).
- L-Leucine <=> 4-Methyl-2-oxopentanoate. L-Leucine + 2-Oxoglutarate <=> 4-Methyl-2-oxopentanoate + L-Glutamate (R01090, EC 2.6.1.42). Catalysed by branched-chain amino acid aminotransferase: ilvE.

Compounds on the reference map, across all species
Pyruvate; Acetyl-CoA; 2-Oxobutanoate; L-Leucine; 3-Methyl-2-oxobutanoic acid; L-Valine; L-Threonine; 4-Methyl-2-oxopentanoate; L-Isoleucine; (S)-3-Methyl-2-oxopentanoic acid; 2-Methylmaleate; alpha-Isopropylmalate; (R)-2-Methylmalate; 2-Isopropylmaleate; 3-Hydroxy-3-methyl-2-oxobutanoic acid; (2S)-2-Isopropyl-3-oxosuccinate; (R)-2,3-Dihydroxy-3-methylbutanoate; (2R,3S)-3-Isopropylmalate; (S)-2-Aceto-2-hydroxybutanoate; (R)-2,3-Dihydroxy-3-methylpentanoate; (S)-2-Acetolactate; D-erythro-3-Methylmalate; (R)-3-Hydroxy-3-methyl-2-oxopentanoate

This pathway is Valine, leucine and isoleucine biosynthesis - Corallococcus coralloides.
KEGG pathway ccx00290
Class: Metabolism > Amino acid metabolism

Related pathways
- Glycine, serine and threonine metabolism; Valine, leucine and isoleucine degradation; Pyruvate metabolism
